One subsystem of EMBL GEMs Rickettsia buchneri ISO7, a genome-scale metabolic model of Rickettsia buchneri ISO7: 6 reactions and 3 genes.
The model file names no subsystems; reactions are grouped by the subsystem or pathway that their identifiers have in BiGG, VMH, KEGG or MetaCyc, so a group may be only a fragment of its pathway.

1. Formate-tetrahydrofolate ligase, EC 6.3.4.3
   ATP + Formate + 5,6,7,8-Tetrahydrofolate => 10-Formyltetrahydrofolate + ADP + Phosphate  (cytosol)
   Genes: WP_008580446.1

2. Methenyltetrahydrofolate cyclohydrolase, EC 3.5.4.9
   H2O + 5,10-Methenyltetrahydrofolate <=> 10-Formyltetrahydrofolate + H+  (cytosol)
   Genes: WP_008580446.1

3. Glycolaldehyde dehydrogenase, EC 1.2.1.21
   Glycolaldehyde + H2O + NAD+ => Glycolate + 2 H+ + NADH  (cytosol)

4. Methylenetetrahydrofolate dehydrogenase (NADP), EC 1.5.1.5
   5,10-Methylenetetrahydrofolate + NADP+ <=> 5,10-Methenyltetrahydrofolate + NADPH  (cytosol)
   Genes: WP_008580446.1

5. Tetrahydrofolate aminomethyltransferase, EC 2.1.2.10
   H2O + 5,10-Methenyltetrahydrofolate => 5-Formyltetrahydrofolate + H+  (cytosol)
   Genes: WP_008579601.1

6. 5 formethyltetrahydrofolate cyclo ligase, EC 6.3.3.2
   5-Formyltetrahydrofolate + ATP => ADP + 5,10-Methenyltetrahydrofolate + Phosphate  (cytosol)
   Genes: WP_037214145.1

Subsystem: Folate Metabolism